Pathway: Pantothenate and CoA biosynthesis - Mandrillus leucophaeus (drill)
KEGG pathway mleu00770
Organism: Mandrillus leucophaeus (drill) (Eukaryotes > Animals > Mammals > Primates)
The steps and any description are KEGG's general ones. This genome's genes are matched to them by orthology.
Class: Metabolism > Metabolism of cofactors and vitamins

Coenzyme A biosynthesis, pantothenate => CoA (module M00120, complete in this genome)
1. Pantothenate => D-4'-Phosphopantothenate. ATP + Pantothenate <=> ADP + D-4'-Phosphopantothenate (R03018, EC 2.7.1.33). Catalysed by type II pantothenate kinase: PANK1 (105528571), PANK2 (105535903), PANK3 (105552281).
2. D-4'-Phosphopantothenate => (R)-4'-Phosphopantothenoyl-L-cysteine. ATP + D-4'-Phosphopantothenate + L-Cysteine <=> AMP + Diphosphate + (R)-4'-Phosphopantothenoyl-L-cysteine (R04230, EC 6.3.2.51). Catalysed by phosphopantothenate---cysteine ligase (ATP): PPCS (105555030).
3. (R)-4'-Phosphopantothenoyl-L-cysteine => Pantetheine 4'-phosphate. (R)-4'-Phosphopantothenoyl-L-cysteine <=> Pantetheine 4'-phosphate + CO2 (R03269, EC 4.1.1.36). Catalysed by phosphopantothenoylcysteine decarboxylase: PPCDC (105554101).
4. Pantetheine 4'-phosphate <=> Dephospho-CoA. ATP + Pantetheine 4'-phosphate <=> Diphosphate + Dephospho-CoA (R03035, EC 2.7.7.3). Catalysed by phosphopantetheine adenylyltransferase / dephospho-CoA kinase: COASY (105552954).
5. Dephospho-CoA => CoA. ATP + Dephospho-CoA <=> ADP + CoA (R00130, EC 2.7.1.24). Catalysed by phosphopantetheine adenylyltransferase / dephospho-CoA kinase: COASY.

Pyrimidine degradation, uracil => beta-alanine, thymine => 3-aminoisobutanoate (module M00046, complete in this genome)
1. Uracil <=> 5,6-Dihydrouracil. 5,6-Dihydrouracil + NADP+ <=> Uracil + NADPH + H+ (R00978, EC 1.3.1.2). Catalysed by dihydropyrimidine dehydrogenase (NADP+): DPYD (105531412).
2. 5,6-Dihydrouracil => 3-Ureidopropionate. 5,6-Dihydrouracil + H2O <=> 3-Ureidopropionate (R02269, EC 3.5.2.2). Catalysed by dihydropyrimidinase: DPYS (105532359).
3. 3-Ureidopropionate => beta-Alanine. 3-Ureidopropionate + H2O <=> beta-Alanine + CO2 + Ammonia (R00905, EC 3.5.1.6). Catalysed by beta-ureidopropionase: UPB1 (105546071).
4. New starting compound: Thymine => (R)-5,6-Dihydrothymine. (R)-5,6-Dihydrothymine + NADP+ <=> Thymine + NADPH + H+ (R01415, EC 1.3.1.2). Catalysed by dihydropyrimidine dehydrogenase (NADP+): DPYD.
5. (R)-5,6-Dihydrothymine => (R)-3-Ureidoisobutyrate. (R)-5,6-Dihydrothymine + H2O <=> (R)-3-Ureidoisobutyrate (R03055, EC 3.5.2.2). Catalysed by dihydropyrimidinase: DPYS.
6. (R)-3-Ureidoisobutyrate => (R)-3-Amino-2-methylpropanoate. (R)-3-Ureidoisobutyrate + H2O <=> (R)-3-Amino-2-methylpropanoate + CO2 + Ammonia (R04666, EC 3.5.1.6). Catalysed by beta-ureidopropionase: UPB1.

Further reactions
* L-Valine <=> 3-Methyl-2-oxobutanoic acid. L-Valine + 2-Oxoglutarate <=> 3-Methyl-2-oxobutanoic acid + L-Glutamate (R01214, EC 2.6.1.42). Catalysed by branched-chain amino acid aminotransferase: BCAT2 (105539173), BCAT1 (105550004).
* L-Aspartate => beta-Alanine. L-Aspartate <=> beta-Alanine + CO2 (R00489, EC 4.1.1.11). Catalysed by sulfinoalanine decarboxylase / aspartate 1-decarboxylase: GADL1 (105543498), CSAD (105555031).
* 3-Aminopropanal => beta-Alanine. 3-Aminopropanal + NAD+ + H2O <=> beta-Alanine + NADH + H+ (R00904, EC 1.2.1.3). Catalysed by aldehyde dehydrogenase (NAD+): ALDH1B1 (105549273), ALDH2 (105552269), ALDH3A2 (105552556).
* Pantetheine 4'-phosphate <=> Dephospho-CoA. Dephospho-CoA + H2O <=> Pantetheine 4'-phosphate + AMP (R03036, EC 3.6.1.9). Catalysed by ectonucleotide pyrophosphatase/phosphodiesterase family member 1/3: ENPP3 (105552381), ENPP1 (105552385).
* CoA + Apo-[acyl-carrier protein] => Acyl-carrier protein + Adenosine 3',5'-bisphosphate. CoA + Apo-[acyl-carrier protein] <=> Adenosine 3',5'-bisphosphate + Acyl-carrier protein (R01625, EC 2.7.8.-). Catalysed by 4'-phosphopantetheinyl transferase: AASDHPPT (105555436).
* Pantetheine => Pantetheine 4'-phosphate. ATP + Pantetheine <=> ADP + Pantetheine 4'-phosphate (R02971, EC 2.7.1.33). Catalysed by type II pantothenate kinase: PANK1, PANK2, PANK3.
* N-((R)-Pantothenoyl)-L-cysteine => (R)-4'-Phosphopantothenoyl-L-cysteine. ATP + N-((R)-Pantothenoyl)-L-cysteine <=> ADP + (R)-4'-Phosphopantothenoyl-L-cysteine (R04391, EC 2.7.1.33). Catalysed by type II pantothenate kinase: PANK1, PANK2, PANK3.

Modules complete in this genome
* Pyrimidine degradation, uracil => beta-alanine, thymine => 3-aminoisobutanoate (M00046)
* Coenzyme A biosynthesis, pantothenate => CoA (M00120)
